Glycine biosynthesis in Spiribacter salinus M19-40

Class: Amino-acid biosynthesis. Proteins placed by automatic annotation (unreviewed entries).

Sub-pathway: glycine from L-serine
Step 1 of 1: glycine hydroxymethyltransferase (EC 2.1.2.1). Genes: glyA (SPISAL_02350, R4V689)
  (6R)-5,10-methylene-5,6,7,8-tetrahydrofolate + glycine + H2O = (6S)-5,6,7,8-tetrahydrofolate + L-serine [RHEA:15481]
